Organism: Haloarcula limicola. Proteins placed by automatic annotation (unreviewed entries).

Sub-pathway: sulfite from sulfate
Step 1 of 3: sulfate adenylyltransferase (EC 2.7.7.4). Genes: sat (KTS45_02825, A0A8J7YAV7)
  sulfate + ATP + H(+) = adenosine 5'-phosphosulfate + diphosphate [RHEA:18133]
Step 2 of 3: adenylyl-sulfate kinase (EC 2.7.1.25). Genes: cysC (KTS45_02820, A0A8J7Y336), cysC (KTS45_15000, A0A8J8C4R8)
  adenosine 5'-phosphosulfate + ATP = 3'-phosphoadenylyl sulfate + ADP + H(+) [RHEA:24152]

Pathway: hydrogen sulfide biosynthesis (sulfur metabolism) in Haloarcula limicola.
